# Glycine, serine and threonine metabolism - Falco peregrinus (peregrine falcon)
KEGG pathway fpg00260
Organism: Falco peregrinus (peregrine falcon) (Eukaryotes > Animals > Birds > Falconiformes)
The steps and any description are KEGG's general ones. This genome's genes are matched to them by orthology.
Class: Metabolism > Amino acid metabolism

## Serine biosynthesis, glycerate-3P => serine (module M00020, complete in this genome)
1) 3-Phospho-D-glycerate <=> 3-Phosphonooxypyruvate. 3-Phospho-D-glycerate + NAD+ <=> 3-Phosphonooxypyruvate + NADH + H+ (R01513, EC 1.1.1.95). Catalysed by D-3-phosphoglycerate dehydrogenase / 2-oxoglutarate reductase: PHGDH (101922791).
2) 3-Phosphonooxypyruvate <=> O-Phospho-L-serine. O-Phospho-L-serine + 2-Oxoglutarate <=> 3-Phosphonooxypyruvate + L-Glutamate (R04173, EC 2.6.1.52). Catalysed by phosphoserine aminotransferase: PSAT1 (101917940).
3) O-Phospho-L-serine => L-Serine. O-Phospho-L-serine + H2O <=> L-Serine + Orthophosphate (R00582, EC 3.1.3.3). Catalysed by phosphoserine phosphatase: PSPH (101920722).

## Betaine biosynthesis, choline => betaine (module M00555, complete in this genome)
1) Choline => Betaine aldehyde. Choline + Acceptor <=> Betaine aldehyde + Reduced acceptor (R01025, EC 1.1.99.1). Catalysed by choline dehydrogenase: CHDH (101911446).
2) Betaine aldehyde => Betaine. Betaine aldehyde + NAD+ + H2O <=> Betaine + NADH + 2 H+ (R02565, EC 1.2.1.8). Catalysed by aldehyde dehydrogenase family 7 member A1: ALDH7A1 (101917601). Alternatively: Betaine aldehyde + NADP+ + H2O <=> Betaine + NADPH + 2 H+ (R02566, EC 1.2.1.8). Catalysed by aldehyde dehydrogenase family 7 member A1: ALDH7A1.

## Glycine cleavage system (module M00621, complete in this genome)
1) Glycine + Lipoylprotein <=> [Protein]-S8-aminomethyldihydrolipoyllysine + CO2 (R03425, EC 1.4.4.2). Catalysed by glycine cleavage system P protein (glycine dehydrogenase): GLDC (101917872).
2) [Protein]-S8-aminomethyldihydrolipoyllysine + Tetrahydrofolate <=> Dihydrolipoylprotein + 5,10-Methylenetetrahydrofolate + Ammonia (R04125, EC 2.1.2.10). Catalysed by glycine cleavage system T protein (aminomethyltransferase): AMT (101919118).
3) Dihydrolipoylprotein => Lipoylprotein. Dihydrolipoylprotein + NAD+ <=> Lipoylprotein + NADH + H+ (R03815, EC 1.8.1.4). Catalysed by dihydrolipoyl dehydrogenase: DLD (101913453).
4) From the substrate of step 2: Glycine + Tetrahydrofolate => Ammonia + 5,10-Methylenetetrahydrofolate. Glycine + Tetrahydrofolate + NAD+ <=> 5,10-Methylenetetrahydrofolate + Ammonia + CO2 + NADH + H+ (R01221, EC 1.4.1.27). Catalysed by glycine cleavage system P protein (glycine dehydrogenase): GLDC; dihydrolipoyl dehydrogenase: DLD; glycine cleavage system T protein (aminomethyltransferase): AMT; glycine cleavage system H protein: GCSH (101916073).

## Betaine metabolism, animals, betaine => glycine (module M00974, complete in this genome)
1) Betaine => N,N-Dimethylglycine. Betaine + L-Homocysteine <=> N,N-Dimethylglycine + L-Methionine (R02821, EC 2.1.1.5). Catalysed by betaine-homocysteine S-methyltransferase: BHMT (101910450).
2) N,N-Dimethylglycine => Sarcosine. N,N-Dimethylglycine + Tetrahydrofolate + Electron-transferring flavoprotein <=> Sarcosine + 5,10-Methylenetetrahydrofolate + Reduced electron-transferring flavoprotein (R01565, EC 1.5.8.4). Catalysed by dimethylglycine dehydrogenase: DMGDH (101910969).
3) Sarcosine => Glycine. Sarcosine + Tetrahydrofolate + Electron-transferring flavoprotein <=> Glycine + 5,10-Methylenetetrahydrofolate + Reduced electron-transferring flavoprotein (R00611, EC 1.5.8.3). Catalysed by sarcosine dehydrogenase: SARDH (101910621).

## Cysteine biosynthesis, homocysteine + serine => cysteine (module M00338, complete in this genome)
1) L-Serine + L-Homocysteine => L-Cystathionine. L-Serine + L-Homocysteine <=> L-Cystathionine + H2O (R01290, EC 4.2.1.22). Catalysed by cystathionine beta-synthase: 101917543.
2) L-Cystathionine <=> L-Cysteine. L-Cystathionine + H2O <=> L-Cysteine + Ammonia + 2-Oxobutanoate (R01001, EC 4.4.1.1). Catalysed by cystathionine gamma-lyase: CTH (101920503).

## Creatine pathway (module M00047, complete in this genome)
1) L-Arginine => Guanidinoacetate. L-Arginine + Glycine <=> L-Ornithine + Guanidinoacetate (R00565, EC 2.1.4.1). Catalysed by glycine amidinotransferase: GATM (101924010).
2) Guanidinoacetate => Creatine. S-Adenosyl-L-methionine + Guanidinoacetate <=> S-Adenosyl-L-homocysteine + Creatine (R01883, EC 2.1.1.2). Catalysed by guanidinoacetate N-methyltransferase: GAMT (101922263).
3) Creatine => Phosphocreatine. ATP + Creatine <=> ADP + Phosphocreatine (R01881, EC 2.7.3.2). Catalysed by creatine kinase: CKMT1B (101919374), CKB (101919910), CKMT2 (101924783); creatine kinase M-type: CKM (101921119).
4) Phosphocreatine => Creatinine. Phosphocreatine <=> Creatinine + Orthophosphate (R07420). Non-enzymatic.

## Betaine degradation, bacteria, betaine => pyruvate (module M00975, partly present)
1) Betaine => N,N-Dimethylglycine. Reaction R13016. No gene is listed for this step.
2) N,N-Dimethylglycine => Sarcosine. Reaction R01565 (DMGDH), as in step 2 of module M00974.
3) Sarcosine => Glycine. Sarcosine + H2O + Oxygen <=> Glycine + Formaldehyde + Hydrogen peroxide (R00610, EC 1.5.3.1). Catalysed by sarcosine oxidase / L-pipecolate oxidase: PIPOX (101915411).
4) Glycine <=> L-Serine. 5,10-Methylenetetrahydrofolate + Glycine + H2O <=> Tetrahydrofolate + L-Serine (R00945, EC 2.1.2.1). Catalysed by glycine hydroxymethyltransferase: SHMT1 (101916734), SHMT2 (101916985).
5) L-Serine => Pyruvate. L-Serine <=> Pyruvate + Ammonia (R00220, EC 4.3.1.17, 4.3.1.19). Catalysed by threonine dehydratase: 101921879; L-serine/L-threonine ammonia-lyase: SDSL (101917728).

## Further reactions
- L-Threonine <=> Glycine. L-Threonine <=> Glycine + Acetaldehyde (R00751, EC 4.1.2.48). Catalysed by threonine aldolase: 101917257.
- Glycine => Glyoxylate. Glycine + H2O + Oxygen <=> Glyoxylate + Ammonia + Hydrogen peroxide (R00366, EC 1.4.3.3). Catalysed by D-amino-acid oxidase: DAO (101911513).
- Glycine <=> L-2-Amino-3-oxobutanoic acid. Acetyl-CoA + Glycine <=> CoA + L-2-Amino-3-oxobutanoic acid (R00371, EC 2.3.1.29). Catalysed by glycine C-acetyltransferase: GCAT (101923388).
- Aminoacetone => Methylglyoxal. Aminoacetone + H2O + Oxygen <=> Methylglyoxal + Ammonia + Hydrogen peroxide (R02529, EC 1.4.3.21, 1.4.3.4). Catalysed by monoamine oxidase: MAOB (101910636), MAOA (101922822); primary-amine oxidase: AOC3 (101915227), 101917818, 101918169.
- Glycine <=> Glyoxylate. Glycine + 2-Oxoglutarate <=> Glyoxylate + L-Glutamate (R00372, EC 2.6.1.44). Catalysed by alanine-glyoxylate transaminase / (R)-3-amino-2-methylpropionate-pyruvate transaminase: AGXT2 (101911080); alanine-glyoxylate transaminase / serine-glyoxylate transaminase / serine-pyruvate transaminase: AGXT (101924050).
- Glycine => 5-Aminolevulinate. Succinyl-CoA + Glycine <=> 5-Aminolevulinate + CoA + CO2 (R00830, EC 2.3.1.37). Catalysed by 5-aminolevulinate synthase: ALAS1 (101922412).
- Glycine <=> L-Allothreonine. L-Allothreonine <=> Glycine + Acetaldehyde (R06171, EC 4.1.2.48). Catalysed by threonine aldolase: 101917257.
- L-Threonine => 2-Oxobutanoate. L-Threonine <=> 2-Oxobutanoate + Ammonia (R00996, EC 4.3.1.19). Catalysed by threonine dehydratase: 101921879; L-serine/L-threonine ammonia-lyase: SDSL.
- L-Threonine => L-2-Amino-3-oxobutanoic acid. L-Threonine + NAD+ <=> L-2-Amino-3-oxobutanoic acid + NADH + H+ (R01465, EC 1.1.1.103). Catalysed by threonine 3-dehydrogenase: 101915015.
- L-Serine <=> Hydroxypyruvate. L-Serine + Pyruvate <=> Hydroxypyruvate + L-Alanine (R00585, EC 2.6.1.51). Catalysed by alanine-glyoxylate transaminase / serine-glyoxylate transaminase / serine-pyruvate transaminase: AGXT.
- L-Serine <=> Glycine. L-Serine + Glyoxylate <=> Hydroxypyruvate + Glycine (R00588, EC 2.6.1.45). Catalysed by alanine-glyoxylate transaminase / serine-glyoxylate transaminase / serine-pyruvate transaminase: AGXT.
- L-Serine <=> D-Serine (R00589, EC 5.1.1.18). Catalysed by serine racemase: SRR (101916779).
- D-Serine <=> Pyruvate. D-Serine <=> Pyruvate + Ammonia (R00221, EC 4.3.1.18). Catalysed by D-serine ammonia-lyase: 101913805.
- L-Serine => L-Cysteine. L-Serine + Hydrogen sulfide <=> L-Cysteine + H2O (R00891, EC 4.2.1.22). Catalysed by cystathionine beta-synthase: 101917543.
- D-Glycerate => 2-Phospho-D-glycerate. D-Glycerate + ATP <=> 2-Phospho-D-glycerate + ADP (R08572, EC 2.7.1.165). Catalysed by glycerate 2-kinase: GLYCTK (101918555).
- 2-Phospho-D-glycerate <=> 3-Phospho-D-glycerate (R01518, EC 5.4.2.11). Catalysed by 2,3-bisphosphoglycerate-dependent phosphoglycerate mutase: PGAM1 (101919039); bisphosphoglycerate/phosphoglycerate mutase: BPGM (101915204).

## Modules complete in this genome
- Serine biosynthesis, glycerate-3P => serine (M00020)
- Cysteine biosynthesis, homocysteine + serine => cysteine (M00338)
- Creatine pathway (M00047)
- Betaine biosynthesis, choline => betaine (M00555)
- Glycine cleavage system (M00621)
- Betaine metabolism, animals, betaine => glycine (M00974)
